A KEGG organism pathway
Organism: Aurantiacibacter atlanticus (Prokaryotes > Bacteria > Alphaproteobacteria > Aurantiacibacter)
Genes are placed on KEGG's reference pathway by orthology. The organism may not use every step.

[Reaction sequence 1]
1) Pyruvate => (S)-2-Acetolactate. (S)-2-Acetolactate + CO2 <=> 2 Pyruvate (R00226, EC 2.2.1.6). Catalysed by acetolactate synthase I/II/III large subunit: CP97_08760, CP97_10535, CP97_15051; acetolactate synthase I/III small subunit: CP97_10540.
2) (S)-2-Acetolactate <=> 3-Hydroxy-3-methyl-2-oxobutanoic acid (R05071, EC 1.1.1.86). Catalysed by ketol-acid reductoisomerase: CP97_10550.
3) 3-Hydroxy-3-methyl-2-oxobutanoic acid <=> (R)-2,3-Dihydroxy-3-methylbutanoate. (R)-2,3-Dihydroxy-3-methylbutanoate + NADP+ <=> 3-Hydroxy-3-methyl-2-oxobutanoic acid + NADPH + H+ (R04440, EC 1.1.1.86). Catalysed by ketol-acid reductoisomerase: CP97_10550.
* Alternative to steps 2-3: (S)-2-Acetolactate => (R)-2,3-Dihydroxy-3-methylbutanoate. (R)-2,3-Dihydroxy-3-methylbutanoate + NADP+ <=> (S)-2-Acetolactate + NADPH + H+ (R04439, EC 1.1.1.86). Catalysed by ketol-acid reductoisomerase: CP97_10550.
4) (R)-2,3-Dihydroxy-3-methylbutanoate => 3-Methyl-2-oxobutanoic acid. (R)-2,3-Dihydroxy-3-methylbutanoate <=> 3-Methyl-2-oxobutanoic acid + H2O (R04441, EC 4.2.1.9). Catalysed by dihydroxy-acid dehydratase: CP97_09305.
5) 3-Methyl-2-oxobutanoic acid => L-Valine. L-Valine + 2-Oxoglutarate <=> 3-Methyl-2-oxobutanoic acid + L-Glutamate (R01214, EC 2.6.1.42). Catalysed by branched-chain amino acid aminotransferase: CP97_06945.
6) New starting compound: 2-Oxobutanoate => (S)-2-Aceto-2-hydroxybutanoate. Pyruvate + 2-Oxobutanoate <=> (S)-2-Aceto-2-hydroxybutanoate + CO2 (R08648, EC 2.2.1.6). Catalysed by acetolactate synthase I/II/III large subunit: CP97_08760, CP97_10535, CP97_15051; acetolactate synthase I/III small subunit: CP97_10540.
7) (S)-2-Aceto-2-hydroxybutanoate <=> (R)-3-Hydroxy-3-methyl-2-oxopentanoate (R05069, EC 1.1.1.86). Catalysed by ketol-acid reductoisomerase: CP97_10550.
8) (R)-3-Hydroxy-3-methyl-2-oxopentanoate <=> (R)-2,3-Dihydroxy-3-methylpentanoate. (R)-2,3-Dihydroxy-3-methylpentanoate + NADP+ <=> (R)-3-Hydroxy-3-methyl-2-oxopentanoate + NADPH + H+ (R05068, EC 1.1.1.86). Catalysed by ketol-acid reductoisomerase: CP97_10550.
9) (R)-2,3-Dihydroxy-3-methylpentanoate => (S)-3-Methyl-2-oxopentanoic acid. (R)-2,3-Dihydroxy-3-methylpentanoate <=> (S)-3-Methyl-2-oxopentanoic acid + H2O (R05070, EC 4.2.1.9). Catalysed by dihydroxy-acid dehydratase: CP97_09305.
10) (S)-3-Methyl-2-oxopentanoic acid => L-Isoleucine. L-Isoleucine + 2-Oxoglutarate <=> (S)-3-Methyl-2-oxopentanoic acid + L-Glutamate (R02199, EC 2.6.1.42). Catalysed by branched-chain amino acid aminotransferase: CP97_06945.

[Reaction sequence 2]
1) 3-Methyl-2-oxobutanoic acid + Acetyl-CoA => alpha-Isopropylmalate. alpha-Isopropylmalate + CoA <=> Acetyl-CoA + 3-Methyl-2-oxobutanoic acid + H2O (R01213, EC 2.3.3.13). Catalysed by 2-isopropylmalate synthase: CP97_10555.
2) alpha-Isopropylmalate <=> (2R,3S)-3-Isopropylmalate. alpha-Isopropylmalate <=> 2-Isopropylmaleate + H2O (R03968, EC 4.2.1.33). Catalysed by 3-isopropylmalate/(R)-2-methylmalate dehydratase large subunit: CP97_11805; 3-isopropylmalate/(R)-2-methylmalate dehydratase small subunit: CP97_11820. Then: (2R,3S)-3-Isopropylmalate <=> 2-Isopropylmaleate + H2O (R04001, EC 4.2.1.33). Catalysed by 3-isopropylmalate/(R)-2-methylmalate dehydratase large subunit: CP97_11805; 3-isopropylmalate/(R)-2-methylmalate dehydratase small subunit: CP97_11820.
3) (2R,3S)-3-Isopropylmalate => 4-Methyl-2-oxopentanoate. (2R,3S)-3-Isopropylmalate + NAD+ <=> (2S)-2-Isopropyl-3-oxosuccinate + NADH + H+ (R04426, EC 1.1.1.85). Catalysed by 3-isopropylmalate dehydrogenase: CP97_06990. Then: 4-Methyl-2-oxopentanoate + CO2 <=> (2S)-2-Isopropyl-3-oxosuccinate (R01652). Non-enzymatic.

[Reaction sequence 3 (genes listed for only part of it)]
1) Pyruvate => (R)-2-Methylmalate. Reaction R07399. No gene is listed for this step.
2) (R)-2-Methylmalate => 2-Methylmaleate. (R)-2-Methylmalate <=> 2-Methylmaleate + H2O (R03896, EC 4.2.1.35). Catalysed by 3-isopropylmalate/(R)-2-methylmalate dehydratase large subunit: CP97_11805; 3-isopropylmalate/(R)-2-methylmalate dehydratase small subunit: CP97_11820.
3) 2-Methylmaleate => D-erythro-3-Methylmalate. 2-Methylmaleate + H2O <=> D-erythro-3-Methylmalate (R03898, EC 4.2.1.35). Catalysed by 3-isopropylmalate/(R)-2-methylmalate dehydratase large subunit: CP97_11805; 3-isopropylmalate/(R)-2-methylmalate dehydratase small subunit: CP97_11820.
4) D-erythro-3-Methylmalate => 2-Oxobutanoate. 2-Oxobutanoate + CO2 + NADH + H+ <=> D-erythro-3-Methylmalate + NAD+ (R00994, EC 1.1.1.85). Catalysed by 3-isopropylmalate dehydrogenase: CP97_06990.

[Further reactions]
* L-Threonine => 2-Oxobutanoate. L-Threonine <=> 2-Oxobutanoate + Ammonia (R00996, EC 4.3.1.19). Catalysed by threonine dehydratase: CP97_08910, CP97_12265.
* 3-Methyl-2-oxobutanoic acid => L-Valine. L-Valine + H2O + NAD+ <=> 3-Methyl-2-oxobutanoic acid + Ammonia + NADH + H+ (R01434, EC 1.4.1.9). Catalysed by leucine dehydrogenase: CP97_08690.
* (S)-3-Methyl-2-oxopentanoic acid => L-Isoleucine. L-Isoleucine + NAD+ + H2O <=> (S)-3-Methyl-2-oxopentanoic acid + Ammonia + NADH + H+ (R02196, EC 1.4.1.9). Catalysed by leucine dehydrogenase: CP97_08690.
* L-Leucine <=> 4-Methyl-2-oxopentanoate. L-Leucine + H2O + NAD+ <=> 4-Methyl-2-oxopentanoate + Ammonia + NADH + H+ (R01088, EC 1.4.1.9). Catalysed by leucine dehydrogenase: CP97_08690.
* L-Leucine <=> 4-Methyl-2-oxopentanoate. L-Leucine + 2-Oxoglutarate <=> 4-Methyl-2-oxopentanoate + L-Glutamate (R01090, EC 2.6.1.42). Catalysed by branched-chain amino acid aminotransferase: CP97_06945.

This pathway is Valine, leucine and isoleucine biosynthesis - Aurantiacibacter atlanticus.
KEGG pathway ery00290
Class: Metabolism > Amino acid metabolism

[Modules complete in this genome]
* Valine/isoleucine biosynthesis, pyruvate => valine / 2-oxobutanoate => isoleucine (M00019)
* Isoleucine biosynthesis, threonine => 2-oxobutanoate => isoleucine (M00570)
* Leucine biosynthesis, 2-oxoisovalerate => 2-oxoisocaproate (M00432)
